# Nitrotoluene degradation - Tautonia plasticadhaerens
KEGG pathway tpla00633
Organism: Tautonia plasticadhaerens (Prokaryotes > Bacteria > Planctomycetota > Tautonia)
Derived from the reference map by orthology, which does not show that the pathway is active here.
Class: Metabolism > Xenobiotics biodegradation and metabolism

## Reactions
Trinitrotoluene => 4-Hydroxylamino-2,6-dinitrotoluene. Trinitrotoluene + 2 NADPH + 2 H+ <=> 4-Hydroxylamino-2,6-dinitrotoluene + 2 NADP+ + H2O (R08014, EC 1.-.-.-). Catalysed by N-ethylmaleimide reductase: nemA_2 (ElP_25090).
Trinitrotoluene => 4-Hydroxylamino-2,6-dinitrotoluene. Trinitrotoluene + 2 NADH + 2 H+ <=> 4-Hydroxylamino-2,6-dinitrotoluene + 2 NAD+ + H2O (R08017, EC 1.-.-.-). Catalysed by N-ethylmaleimide reductase: nemA_2.
Trinitrotoluene => 2-Hydroxylamino-4,6-dinitrotoluene. Trinitrotoluene + 2 NADH + 2 H+ <=> 2-Hydroxylamino-4,6-dinitrotoluene + 2 NAD+ + H2O (R08042, EC 1.-.-.-). Catalysed by N-ethylmaleimide reductase: nemA_2.
